# Protein homeostasis > ubiquitin-proteasome system > ubiquitin-fold protein conjugation > UFM conjugation > ubiquitin-fold protein (UFM)

Organism: Saccharum spontaneum
Source: MapMan bin assignment (PLAZA 5.0)

Genes assigned to this bin (3):
- Sspon.07G0029590-1B
- Sspon.07G0029590-2C
- Sspon.07G0029590-1P

Identifier: 19.2.2.6.1
Parent bin: Protein homeostasis > ubiquitin-proteasome system > ubiquitin-fold protein conjugation > UFM conjugation
